Histidine metabolism in unclassified Methanomassiliicoccaceae (metagenomic species pangenome msp_0992)
Subsystem of Gut microbiome atlas model msp_0992, a genome-scale metabolic model of unclassified Methanomassiliicoccaceae (metagenomic species pangenome msp_0992). It holds 8 reactions.
The model file names no subsystems; reactions are grouped by the subsystem or pathway that their identifiers have in BiGG, VMH, KEGG or MetaCyc, so a group may be only a fragment of its pathway.

1. 1-(5-Phospho-D-ribosyl)-ATP:pyrophosphate phosphoribosyl-transferase, EC 2.4.2.17
   ATP + PRPP => PPi + Phosphoribosyl-ATP  (cytosol)

2. Phosphoribosyl-ATP pyrophosphohydrolase, EC 3.6.1.31
   H2O + Phosphoribosyl-ATP => PPi + Phosphoribosyl-AMP  (cytosol)

3. 1-(5-phospho-D-ribosyl)-AMP 1,6-hydrolase, EC 3.5.4.19
   H2O + Phosphoribosyl-AMP <=> phosphoribosylformiminoaicar-phosphate  (cytosol)

4. N-(5'-Phospho-D-ribosylformimino)-5-amino-1-, EC 5.3.1.16
   phosphoribosylformiminoaicar-phosphate <=> phosphoribulosylformimino-AICAR-phosphate  (cytosol)

5. Imidazole-glycerol-3-phosphate synthase, EC 2.4.2.-, 4.1.3.-, 4.3.2.10
   L-Glutamine + phosphoribulosylformimino-AICAR-phosphate => L-Glutamate + H+ + D-erythro-imidazol-glycerol-phosphate + AICAR  (cytosol)

6. 5-Amino-2-oxopentanoate:2-oxoglutarate aminotransferase, EC 2.6.1.9
   2-Oxoglutarate + L-histidinol-phosphate <=> L-Glutamate + imidazole acetol-phosphate  (cytosol)

7. D-erythro-1-(Imidazol-4-yl)glycerol 3-phosphate hydro-lyase, EC 4.2.1.19
   D-erythro-imidazol-glycerol-phosphate => H2O + imidazole acetol-phosphate  (cytosol)

8. Imidazole acetaldehyde:NAD+ oxidoreductase, EC 1.2.1.3
   H2O + NAD + Imidazole acetaldehyde => NADH + 2 H+ + 4-Imidazoleacetate  (cytosol)